# DNA damage response > homologous recombination repair (HR) > DNA resection MRE11-RAD50-NBS1 (MRN) complex > component MRE11

Organism: Actinidia chinensis
Source: MapMan bin assignment (PLAZA 5.0)

Genes assigned to this bin (1):
- Actinidia35283

Identifier: 14.3.3.1
Parent bin: DNA damage response > homologous recombination repair (HR) > DNA resection MRE11-RAD50-NBS1 (MRN) complex
